Pentose phosphate pathway in unclassified Clostridiales 2 (metagenomic species pangenome msp_1262)
Subsystem of Gut microbiome atlas model msp_1262, a genome-scale metabolic model of unclassified Clostridiales 2 (metagenomic species pangenome msp_1262). It holds 8 reactions.
The model file names no subsystems; reactions are grouped by the subsystem or pathway that their identifiers have in BiGG, VMH, KEGG or MetaCyc, so a group may be only a fragment of its pathway.

1. ATP:D-ribose 5-phosphotransferase (rxn00772), EC 2.7.1.15
   ATP + D-Ribose -> ADP + ribose-5-phosphate  (cytosol)

2. ATP:D-ribose-5-phosphate pyrophosphotransferase (rxn00770), EC 2.7.6.1
   ATP + ribose-5-phosphate -> AMP + PRPP  (cytosol)

3. D-Ribose-5-phosphate ketol-isomerase (rxn00777), EC 5.3.1.6
   ribose-5-phosphate <-> D-Ribulose5-phosphate  (cytosol)

4. D-Ribulose-5-phosphate 3-epimerase (rxn01116), EC 5.1.3.1
   D-Ribulose5-phosphate <-> D-Xylulose5-phosphate  (cytosol)

5. D-Ribose 1,5-phosphomutase (rxn00778), EC 5.4.2.2, 5.4.2.7
   Ribose 1-phosphate <-> ribose-5-phosphate  (cytosol)

6. Sedoheptulose-7-phosphate:D-glyceraldehyde-3-phosphate (rxn01200), EC 2.2.1.1
   Glyceraldehyde3-phosphate + Sedoheptulose7-phosphate -> ribose-5-phosphate + D-Xylulose5-phosphate  (cytosol)

7. Sedoheptulose-7-phosphate:D-glyceraldehyde-3-phosphate (rxn01333), EC 2.2.1.2
   Glyceraldehyde3-phosphate + Sedoheptulose7-phosphate <-> D-fructose-6-phosphate + D-Erythrose4-phosphate  (cytosol)

8. 2-Deoxy-D-ribose 1-phosphate 1,5-phosphomutase (rxn01986), EC 5.4.2.7
   deoxyribose-1-phosphate <-> deoxyribose-5-phosphate  (cytosol)